Pathway: Bacterial secretion system - Prosthecochloris sp. GSB1
KEGG pathway pros03070
Organism: Prosthecochloris sp. GSB1 (Prokaryotes > Bacteria > Chlorobiota > Prosthecochloris)
Projected from a reference pathway through KEGG orthologs, so not all of it need apply to this organism.
Class: Environmental Information Processing > Membrane transport

Genes
CHL67_04010: transporter [K12340]
CHL67_07270: transporter [K12340]
CHL67_01230: transporter [K12340]
CHL67_07405: hypothetical protein [K12340]
secD (CHL67_00065): protein translocase subunit SecD [K12257]
secF (CHL67_00070): protein translocase subunit SecF [K03074]
CHL67_01455: preprotein translocase subunit SecE [K03073]
CHL67_07215: preprotein translocase subunit SecG [K03075]
CHL67_10775: preprotein translocase subunit SecY [K03076]
yajC (CHL67_11025): preprotein translocase subunit YajC [K03210]
CHL67_11805: protein translocase component YidC [K03217]
CHL67_06395: preprotein translocase subunit SecA [K03070; EC 7.4.2.8]
CHL67_01765: signal recognition particle-docking protein FtsY [K03110]
CHL67_06310: signal recognition particle protein [K03106; EC 3.6.5.4]
CHL67_09005: twin-arginine translocase TatA/TatE family subunit [K03116]
tatC (CHL67_05410): twin-arginine translocase subunit TatC [K03118]
CHL67_08540: conjugal transfer protein TrbG [K03205; EC 7.4.2.8]
